Purine biosynthesis in Delftia acidovorans SPH-1

Genome GCF_000018665.1 (Betaproteobacteria); 17 of 20 orthologous groups present.

- PurF, Glutamine phosphoribosylpyrophosphate amidotransferase (COG0034; EC 2.4.2.14): DACI_RS24085 (WP_012206568.1, 502 aa)
- PurD, Phosphoribosylamine-glycine ligase (COG0151; EC 6.3.4.13): DACI_RS17760 (WP_012205358.1, 427 aa)
- PurN, Folate-dependent phosphoribosylglycinamide formyltransferase (COG0299; EC 2.1.2.2): DACI_RS23910 (WP_012206544.1, 284 aa), DACI_RS27170 (WP_012207170.1, 192 aa)
- PurT, Formate-dependent phosphoribosylglycinamide formyltransferase (COG0027; EC 2.1.2.-): DACI_RS26545 (WP_012207051.1, 405 aa)
- PurU, Formyltetrahydrofolate hydrolase (COG0788; EC 3.5.1.10): DACI_RS05485 (WP_013804418.1, 282 aa)
- PurL1, Phosphoribosylformylglycinamidine (FGAM) synthase, synthetase domain (COG0046; EC 6.3.5.3): DACI_RS24495 (WP_043782486.1, 1344 aa)
- PurL2, Phosphoribosylformylglycinamidine (FGAM) synthase, glutamine amidotransferase domain (COG0047; EC 6.3.5.3): DACI_RS24495 (WP_043782486.1, 1344 aa)
- PurM, Phosphoribosylaminoimidazole (AIR) synthetase (COG0150; EC 6.3.3.1): DACI_RS10935 (WP_012204108.1, 350 aa)
- PurK, Phosphoribosylaminoimidazole carboxylase (NCAIR synthetase) (COG0026; EC 6.3.4.18): DACI_RS05025 (WP_012202921.1, 387 aa)
- PurE, Phosphoribosylcarboxyaminoimidazole (NCAIR) mutase (COG0041; EC 5.4.99.18): DACI_RS05030 (WP_012202922.1, 165 aa)
- PurC, Phosphoribosylaminoimidazole-succinocarboxamide (SAICAR) synthase (COG0152; EC 6.3.2.6): DACI_RS05075 (WP_012202931.1, 307 aa)
- PurB, Adenylosuccinate lyase (COG0015; EC 4.3.2.2): DACI_RS04345 (WP_043780606.1, 459 aa), DACI_RS04635 (WP_012202842.1, 458 aa), DACI_RS07220 (WP_012203369.1, 460 aa)
- PurH, Phosphoribosylaminoimidazolecarboxamide formyltransferase (AICAR transformylase) (COG0138; EC 2.1.2.3): DACI_RS07855 (WP_012203494.1, 532 aa)
- PurA, Adenylosuccinate synthase (COG0104; EC 6.3.4.4): DACI_RS25325 (WP_012206808.1, 458 aa)
- GuaB, IMP dehydrogenase/GMP reductase (COG0516; EC 1.1.1.205): DACI_RS15105 (WP_012204852.1, 491 aa), DACI_RS26950 (WP_012207130.1, 325 aa)
- GuaA1, GMP synthase, glutamine amidotransferase domain (COG0518; EC 6.3.5.2): DACI_RS15130 (WP_043783394.1, 538 aa), DACI_RS15965 (WP_012205023.1, 243 aa), DACI_RS18680 (WP_012205543.1, 234 aa)
- GuaA2, GMP synthase, PP-ATPase domain/subunit (COG0519; EC 6.3.5.2): DACI_RS15130 (WP_043783394.1, 538 aa)
Not found in this genome: PurS (COG1828), PurP (COG1759), PurO (COG3363)
